A KEGG organism pathway
Organism: Mangrovibacillus cuniculi (Prokaryotes > Bacteria > Bacilli > Mangrovibacillus)
The steps and any description are KEGG's general ones. This genome's genes are matched to them by orthology.

Reactions:
* Acetoacetyl-CoA => Acetyl-CoA. 2 Acetyl-CoA <=> CoA + Acetoacetyl-CoA (R00238, EC 2.3.1.9). Catalysed by acetyl-CoA C-acetyltransferase: G8O30_12660.
* [Dihydrolipoyllysine-residue succinyltransferase] S-glutaryldihydrolipoyllysine => Glutaryl-CoA. Glutaryl-CoA + Enzyme N6-(dihydrolipoyl)lysine <=> CoA + [Dihydrolipoyllysine-residue succinyltransferase] S-glutaryldihydrolipoyllysine (R02571, EC 2.3.1.61). Catalysed by 2-oxoglutarate dehydrogenase E2 component (dihydrolipoamide succinyltransferase): odhB (G8O30_06075).
* Enzyme N6-(dihydrolipoyl)lysine => Enzyme N6-(lipoyl)lysine. Enzyme N6-(dihydrolipoyl)lysine + NAD+ <=> Enzyme N6-(lipoyl)lysine + NADH + H+ (R07618, EC 1.8.1.4). Catalysed by dihydrolipoyl dehydrogenase: lpdA (G8O30_04080), lpdA (G8O30_07440).
* D-Lysine <=> 6-Amino-2-oxohexanoate. D-Lysine + 2-Oxo acid <=> 6-Amino-2-oxohexanoate + D-Amino acid (R02851, EC 2.6.1.21). Catalysed by D-alanine transaminase: dat (G8O30_09985).

Name of this pathway: Lysine degradation - Mangrovibacillus cuniculi
KEGG pathway mcui00310
Class: Metabolism > Amino acid metabolism
